A KEGG organism pathway
Organism: Empedobacter stercoris (Prokaryotes > Bacteria > Bacteroidota > Empedobacter)
The steps and any description are KEGG's general ones. This genome's genes are matched to them by orthology.

Reactions:
* 2-Oxo-3-hydroxy-4-phosphobutanoate <=> O-Phospho-4-hydroxy-L-threonine. O-Phospho-4-hydroxy-L-threonine + 2-Oxoglutarate <=> 2-Oxo-3-hydroxy-4-phosphobutanoate + L-Glutamate (R05085, EC 2.6.1.52). Catalysed by phosphoserine aminotransferase: serC (HNV03_01720).
* 3-Amino-2-oxopropyl phosphate => Pyridoxine phosphate. 3-Amino-2-oxopropyl phosphate + 1-Deoxy-D-xylulose 5-phosphate <=> Pyridoxine phosphate + Orthophosphate + 2 H2O (R05838, EC 2.6.99.2). Catalysed by pyridoxine 5-phosphate synthase: HNV03_10135.
* Pyridoxine phosphate => Pyridoxal phosphate. Pyridoxine phosphate + Oxygen <=> Hydrogen peroxide + Pyridoxal phosphate (R00278, EC 1.4.3.5). Catalysed by pyridoxamine 5'-phosphate oxidase: pdxH (HNV03_05930).
* Pyridoxine <=> Pyridoxal. Pyridoxine + Oxygen <=> Pyridoxal + Hydrogen peroxide (R01711, EC 1.4.3.5). Catalysed by pyridoxamine 5'-phosphate oxidase: pdxH.
* Pyridoxamine phosphate => Pyridoxal phosphate. Pyridoxamine phosphate + H2O + Oxygen <=> Pyridoxal phosphate + Ammonia + Hydrogen peroxide (R00277, EC 1.4.3.5). Catalysed by pyridoxamine 5'-phosphate oxidase: pdxH.
* Pyridoxamine <=> Pyridoxal. Pyridoxamine + H2O + Oxygen <=> Pyridoxal + Ammonia + Hydrogen peroxide (R01710, EC 1.4.3.5). Catalysed by pyridoxamine 5'-phosphate oxidase: pdxH.

The pathway described above: Vitamin B6 metabolism - Empedobacter stercoris
KEGG pathway este00750
Class: Metabolism > Metabolism of cofactors and vitamins
